Organism: Pelagirhabdus alkalitolerans. Proteins placed by automatic annotation (unreviewed entries).

Member: D-alanine--D-alanine ligase (EC 6.3.2.4). Genes: ddl (SAMN05421734_10567, A0A1G6JJZ9)
  2 D-alanine + ATP = D-alanyl-D-alanine + ADP + phosphate + H(+) [RHEA:11224]
Member: UDP-N-acetylmuramate dehydrogenase (EC 1.3.1.98). Genes: murB (SAMN05421734_10138, A0A1G6GGA8), murB (SAMN05421734_10559, A0A1G6JJQ9)
  UDP-N-acetyl-alpha-D-muramate + NADP(+) = UDP-N-acetyl-3-O-(1-carboxyvinyl)-alpha-D-glucosamine + NADPH + H(+) [RHEA:12248]
Member: glutamate racemase (EC 5.1.1.3). Genes: murI (SAMN05421734_103114, A0A1G6HLT7)
  L-glutamate = D-glutamate [RHEA:12813]
Member: UDP-N-acetylmuramoyl-L-alanine--D-glutamate ligase (EC 6.3.2.9). Genes: murD (SAMN05421734_10279, A0A1G6H098)
  UDP-N-acetyl-alpha-D-muramoyl-L-alanine + D-glutamate + ATP = UDP-N-acetyl-alpha-D-muramoyl-L-alanyl-D-glutamate + ADP + phosphate + H(+) [RHEA:16429]
Member: UDP-N-acetylglucosamine 1-carboxyvinyltransferase (EC 2.5.1.7). Genes: murA (SAMN05421734_10189, A0A1G6GHC2), murA (SAMN05421734_101107, A0A1G6GIG2)
  phosphoenolpyruvate + UDP-N-acetyl-alpha-D-glucosamine = UDP-N-acetyl-3-O-(1-carboxyvinyl)-alpha-D-glucosamine + phosphate [RHEA:18681]
Member: UDP-N-acetylmuramate--L-alanine ligase (EC 6.3.2.8). Genes: murC (SAMN05421734_10325, A0A1G6HIJ7)
  UDP-N-acetyl-alpha-D-muramate + L-alanine + ATP = UDP-N-acetyl-alpha-D-muramoyl-L-alanine + ADP + phosphate + H(+) [RHEA:23372]
Member: UDP-N-acetylmuramoyl-L-alanyl-D-glutamate--2,6-diaminopimelate ligase (EC 6.3.2.13). Genes: murE (SAMN05421734_10276, A0A1G6GZV4)
  UDP-N-acetyl-alpha-D-muramoyl-L-alanyl-D-glutamate + meso-2,6-diaminopimelate + ATP = UDP-N-acetyl-alpha-D-muramoyl-L-alanyl-gamma-D-glutamyl-meso-2,6-diaminopimelate + ADP + phosphate + H(+) [RHEA:23676]
Member: UDP-N-acetylmuramoyl-tripeptide--D-alanyl-D-alanine ligase (EC 6.3.2.10). Genes: murF (SAMN05421734_10277, A0A1G6GZW7)
  D-alanyl-D-alanine + UDP-N-acetyl-alpha-D-muramoyl-L-alanyl-gamma-D-glutamyl-meso-2,6-diaminopimelate + ATP = UDP-N-acetyl-alpha-D-muramoyl-L-alanyl-gamma-D-glutamyl-meso-2,6-diaminopimeloyl-D-alanyl-D-alanine + ADP + phosphate + H(+) [RHEA:28374]
Member: phospho-N-acetylmuramoyl-pentapeptide-transferase (EC 2.7.8.13). Genes: mraY (SAMN05421734_10278, A0A1G6GZR9)
  UDP-N-acetyl-alpha-D-muramoyl-L-alanyl-gamma-D-glutamyl-meso-2,6-diaminopimeloyl-D-alanyl-D-alanine + di-trans,octa-cis-undecaprenyl phosphate = di-trans,octa-cis-undecaprenyl diphospho-N-acetyl-alpha-D-muramoyl-L-alanyl-D-glutamyl-meso-2,6-diaminopimeloyl-D-alanyl-D-alanine + UMP [RHEA:28386]
Member: undecaprenyldiphospho-muramoylpentapeptide beta-N-acetylglucosaminyltransferase (EC 2.4.1.227). Genes: murG (SAMN05421734_1151, A0A1G6N864)
  di-trans,octa-cis-undecaprenyl diphospho-N-acetyl-alpha-D-muramoyl-L-alanyl-D-glutamyl-meso-2,6-diaminopimeloyl-D-alanyl-D-alanine + UDP-N-acetyl-alpha-D-glucosamine = di-trans,octa-cis-undecaprenyl diphospho-[N-acetyl-alpha-D-glucosaminyl-(1->4)]-N-acetyl-alpha-D-muramoyl-L-alanyl-D-glutamyl-meso-2,6-diaminopimeloyl-D-alanyl-D-alanine + UDP + H(+) [RHEA:31227]
Other members. Genes: SAMN05421734_10274 (A0A1G6GZP4), SAMN05421734_10275 (A0A1G6H056), SAMN05421734_102467 (A0A1G6HBX4), SAMN05421734_103280 (A0A1G6HY68), SAMN05421734_10778 (A0A1G6L337), SAMN05421734_1086 (A0A1G6L9K2)

Pathway: peptidoglycan biosynthesis (cell wall biogenesis) in Pelagirhabdus alkalitolerans.
